Organism: Trichophyton rubrum CBS 118892. Proteins placed by automatic annotation (unreviewed entries).

Sub-pathway: UMP from uridine
Step 1 of 1: uridine/cytidine kinase (EC 2.7.1.48). Genes: TERG_04993 (F2SQX8)
  uridine + ATP = UMP + ADP + H(+) [RHEA:16825]
  cytidine + ATP = CMP + ADP + H(+) [RHEA:24674]

Pathway: UMP biosynthesis via salvage pathway (pyrimidine metabolism) in Trichophyton rubrum CBS 118892.
